EMBL GEMs Limnochorda pilosa HC45: Glyoxylate and dicarboxylate metabolism
Organism: Limnochorda pilosa HC45
4 reactions and 8 genes.
The model file names no subsystems; reactions are grouped by the subsystem or pathway that their identifiers have in BiGG, VMH, KEGG or MetaCyc, so a group may be only a fragment of its pathway.

1. Glycolate oxidase (GLYCTO1), EC 1.1.3.15
   Glycolate + O2 -> Glyoxylate + Hydrogen peroxide  (cytosol)
   Genes: WP_068140311.1 or WP_082725738.1 or (WP_068140676.1 and WP_068140680.1 and WP_082726678.1)

2. Glyoxylate oxidase (GLXO1)
   Glyoxylate + H2O + NAD+ -> 2 H+ + NADH + Oxalate  (cytosol)
   Genes: WP_068138075.1

3. Serine-glyoxilate aminotransferase (SPT_syn), EC 2.6.1.45
   Glyoxylate + L-Serine <-> Glycine + Hydroxypyruvate  (cytosol)
   Genes: WP_068135377.1

4. Glycine oxidase (GLYO1), EC 1.4.3.19, 1.4.3.3
   Glycine + H2O + O2 -> Glyoxylate + Hydrogen peroxide + Ammonium  (cytosol)
   Genes: WP_068133328.1

Genes: WP_068138075.1, WP_068140311.1, WP_082725738.1, WP_068140676.1, WP_068140680.1, WP_082726678.1, WP_068133328.1, WP_068135377.1